Organism: Mus musculus (translated from human by orthology)
Evidence: text mining, prediction, high-throughput screens or automatic expansion of pathway diagrams; not curated as such by hand

Text-mined or predicted regulation:
Transcription factors without a cited paper, each regulates transcription of [this gene product]: Cebpa, Ctcf, E2f1, Foxa1, Foxp1, Gata2, Stat1, Tfap2c [PAZAR, DoRothEA confidence D]; Ets1 [ARACNe-GTEx, PAZAR, DoRothEA confidence D]; Fos [ENCODE-proximal, PAZAR, DoRothEA confidence D]; Foxp2 [ReMap, DoRothEA confidence D]; Jun [ENCODE-proximal]; Tcf7l2 [HOCOMOCO, ReMap, DoRothEA confidence C]

Target: Itprip
Identifier: Q3TNL8
Protein name: Inositol 1,4,5-trisphosphate receptor-interacting protein